A KEGG organism pathway
Organism: Phaethon lepturus (White-tailed tropicbird) (Eukaryotes > Animals > Birds > other Neoaves)
Genes are placed on KEGG's reference pathway by orthology. The organism may not use every step.

Reactions
  Morphine (BAN) => Morphine-3-glucuronide. Morphine + UDP-glucuronate <=> Morphine-3-glucuronide + UDP (R08262, EC 2.4.1.17). Catalysed by glucuronosyltransferase: 104618802, 104628701, 104628703, 104628702.
  Morphine (BAN) => Morphine-6-glucuronide. Morphine + UDP-glucuronate <=> Morphine-6-glucuronide + UDP (R08263, EC 2.4.1.17). Catalysed by glucuronosyltransferase: 104618802, 104628701, 104628703, 104628702.
  Codeine (USP) => Codeine-6-glucuronide. UDP-glucuronate + Codeine <=> UDP + Codeine-6-glucuronide (R08261, EC 2.4.1.17). Catalysed by glucuronosyltransferase: 104618802, 104628701, 104628703, 104628702.
  Tamoxifen (INN) => Tamoxifen N-oxide. Tamoxifen + Oxygen + NADPH + H+ <=> Tamoxifen N-oxide + NADP+ + H2O (R08266, EC 1.14.13.8). Catalysed by dimethylaniline monooxygenase (N-oxide forming) / hypotaurine monooxygenase: FMO3 (104616979), FMO4 (104614507), 104619592.
  Aldophosphamide => 4-Glutathionyl cyclophosphamide. Aldophosphamide + Glutathione <=> 4-Glutathionyl cyclophosphamide + H2O (R08280, EC 2.5.1.18). Catalysed by glutathione S-transferase: MGST2 (104624961), 104614630, 104614949, MGST3 (104627478), 104615089, 104618922, 104622491, 104619330, MGST1 (104615680); prostaglandin-H2 D-isomerase / glutathione transferase: HPGDS (104627759); glutathione S-transferase kappa 1: GSTK1 (104619087).
  Aldophosphamide => Alcophosphamide. Aldophosphamide + NADH + H+ <=> Alcophosphamide + NAD+ (R08281, EC 1.1.1.1). Catalysed by S-(hydroxymethyl)glutathione dehydrogenase / alcohol dehydrogenase: ADH5 (104623585); alcohol dehydrogenase 1/7: 104623007, 104623008.
  Aldophosphamide => Carboxyphosphamide. Aldophosphamide + NAD+ + H2O <=> Carboxyphosphamide + NADH + H+ (R08282, EC 1.2.1.5). Catalysed by aldehyde dehydrogenase (NAD(P)+): 104627907, 104627908, 104619177.
  Aldophosphamide => Carboxyphosphamide. Aldophosphamide + NADP+ + H2O <=> Carboxyphosphamide + NADPH + H+ (R08283, EC 1.2.1.5). Catalysed by aldehyde dehydrogenase (NAD(P)+): 104627907, 104627908, 104619177.
  2-Phenyl-1,3-propanediol monocarbamate => 3-Carbamoyl-2-phenylpropionaldehyde. 2-Phenyl-1,3-propanediol monocarbamate + NAD+ <=> 3-Carbamoyl-2-phenylpropionaldehyde + NADH + H+ (R08306, EC 1.1.1.1). Catalysed by S-(hydroxymethyl)glutathione dehydrogenase / alcohol dehydrogenase: ADH5; alcohol dehydrogenase 1/7: 104623007, 104623008.
  3-Carbamoyl-2-phenylpropionaldehyde => 3-Carbamoyl-2-phenylpropionic acid. 3-Carbamoyl-2-phenylpropionaldehyde + NAD+ + H2O <=> 3-Carbamoyl-2-phenylpropionic acid + NADH + H+ (R08307, EC 1.2.1.5). Catalysed by aldehyde dehydrogenase (NAD(P)+): 104627907, 104627908, 104619177.
  4-Hydroxy-5-phenyltetrahydro-1,3-oxazin-2-one => 5-Phenyl-1,3-oxazinane-2,4-dione. 4-Hydroxy-5-phenyltetrahydro-1,3-oxazin-2-one + NAD+ <=> 5-Phenyl-1,3-oxazinane-2,4-dione + NADH + H+ (R08310, EC 1.1.1.1). Catalysed by S-(hydroxymethyl)glutathione dehydrogenase / alcohol dehydrogenase: ADH5; alcohol dehydrogenase 1/7: 104623007, 104623008.
  Didemethylcitalopram => Citalopram aldehyde. Didemethylcitalopram + H2O + Oxygen <=> Citalopram aldehyde + Ammonia + Hydrogen peroxide (R08348, EC 1.4.3.4). Catalysed by monoamine oxidase: 104627932, 104628001.
  Citalopram aldehyde => Citalopram propionic acid. Citalopram aldehyde + H2O + Oxygen <=> Citalopram propionic acid + Hydrogen peroxide (R08349, EC 1.2.3.1). Catalysed by aldehyde oxidase: AOX1 (104617618).
  Demethylcitalopram => Citalopram aldehyde. Demethylcitalopram + Oxygen + H2O <=> Citalopram aldehyde + Methylamine + Hydrogen peroxide (R08347, EC 1.4.3.4). Catalysed by monoamine oxidase: 104627932, 104628001.
  Citalopram (USP/INN) => Citalopram aldehyde. Citalopram + Oxygen + H2O <=> Citalopram aldehyde + Dimethylamine + Hydrogen peroxide (R08346, EC 1.4.3.4). Catalysed by monoamine oxidase: 104627932, 104628001.

Compounds on the reference map, across all species
Acrolein; Morphine; Hydroxytamoxifen; Codeine; Chloroacetaldehyde; Carbamazepine; Ifosfamide; Lidocaine; Tamoxifen; Methadone; Valproic acid; Oxcarbazepine; 10-Hydroxycarbazepine; Dihydroxycarbazepine; Carbamazepine-10,11-epoxide; Felbamate; Citalopram; 4-Hydroxycyclophosphamide; 4-Ketocyclophosphamide; Aldophosphamide; Carboxyphosphamide; Phosphoramide mustard; Cyclophosphamide; Levomethadyl acetate; 2,6-Dimethylaniline; 4-Glutathionyl cyclophosphamide; Normorphine; alpha-Hydroxytamoxifen; Tamoxifen N-oxide; N-Desmethyltamoxifen; Endoxifen; N,N-Didesmethyltamoxifen; alpha-Hydroxy-N-desmethyltamoxifen; Dechloroethylcyclophosphamide; Alcophosphamide; Nornitrogen mustard; 4-Hydroxyifosfamide; 4-Ketoifosfamide; 2-Dechloroethylifosfamide; Aldoifosfamide; Carboxyifosfamide; Alcoifosfamide; Isophosphoramide mustard; 3-Hydroxylidocaine; Monoethylglycinexylidide; Glycinexylidide; 4-Hydroxy-2,6-dimethylaniline; 2-Amino-3-methylbenzoate; 3-Hydroxymonoethylglycinexylidide; Norcodeine; Codeine-6-glucuronide; Morphine-6-glucuronide; 2-Hydroxyfelbamate; p-Hydroxyfelbamate; 2-Phenyl-1,3-propanediol monocarbamate; 3-Carbamoyl-2-phenylpropionaldehyde; 3-Carbamoyl-2-phenylpropionic acid; Atropaldehyde; 4-Hydroxy-5-phenyltetrahydro-1,3-oxazin-2-one; 5-Phenyl-1,3-oxazinane-2,4-dione; 2-Hydroxycarbamazepine; 3-Hydroxycarbamazepine; 2,3-Dihydroxycarbamazepine; 2-Hydroxyiminostilbene; 2H-Dibenz[b,f]azepin-2-one; Carbamazepine-o-quinone; Citalopram N-oxide; Demethylcitalopram; Didemethylcitalopram; Citalopram propionic acid; Citalopram aldehyde; Morphine-3-glucuronide; 2-n-Propyl-4-pentenoic acid; 4-Hydroxyvalproic acid; 5-Hydroxyvalproic acid; 3-Hydroxyvalproic acid; 3-Oxovalproic acid; 2-n-Propyl-2-pentenoic acid; 2-n-Propyl-3-pentenoic acid; 2-n-Propyl-4-oxopentanoic acid; 2-Propyl-2,4-pentadienoic acid; 2-Propylsuccinic acid; 2-Propylglutaric acid; 2-Ethylidene-1,5-dimethyl-3,3-diphenylpyrrolidine; 2-Ethyl-5-methyl-3,3-diphenyl-1-pyrroline; L-alpha-Acetyl-N-normethadol; L-alpha-Acetyl-N,N-dinormethadol

The pathway described above: Drug metabolism - cytochrome P450 - Phaethon lepturus (White-tailed tropicbird)
KEGG pathway plet00982
Class: Metabolism > Xenobiotics biodegradation and metabolism
